Organism: Rhodothalassium salexigens DSM 2132. Proteins placed by automatic annotation (unreviewed entries).

Sub-pathway: L-valine from pyruvate
Step 1 of 4: acetolactate synthase (EC 2.2.1.6). Genes: EV659_10651 (A0A4R2PF22)
  2 pyruvate + H(+) = (2S)-2-acetolactate + CO2 [RHEA:25249]
Step 2 of 4: ketol-acid reductoisomerase (NADP(+)) (EC 1.1.1.86); ketol-acid reductoisomerase [NAD(P)(+)] (EC 1.1.1.383). Genes: ilvC (EV659_11361, A0A4R2P8Z7), ilvC (EV659_10650, A0A4R2PF39)
  (2R)-2,3-dihydroxy-3-methylbutanoate + NADP(+) = (2S)-2-acetolactate + NADPH + H(+) [RHEA:22068]
  (2R,3R)-2,3-dihydroxy-3-methylpentanoate + NADP(+) = (S)-2-ethyl-2-hydroxy-3-oxobutanoate + NADPH + H(+) [RHEA:13493]
Step 3 of 4: dihydroxy-acid dehydratase (EC 4.2.1.9). Genes: ilvD (EV659_10649, A0A4R2PI94)
  (2R,3R)-2,3-dihydroxy-3-methylpentanoate = (S)-3-methyl-2-oxopentanoate + H2O [RHEA:27694]
  (2R)-2,3-dihydroxy-3-methylbutanoate = 3-methyl-2-oxobutanoate + H2O [RHEA:24809]
Step 4 of 4: branched-chain-amino-acid transaminase (EC 2.6.1.42). Genes: ilvE (EV659_10654, A0A4V2SP56)
  L-leucine + 2-oxoglutarate = 4-methyl-2-oxopentanoate + L-glutamate [RHEA:18321]
  L-isoleucine + 2-oxoglutarate = (S)-3-methyl-2-oxopentanoate + L-glutamate [RHEA:24801]
  L-valine + 2-oxoglutarate = 3-methyl-2-oxobutanoate + L-glutamate [RHEA:24813]

Pathway: L-valine biosynthesis (amino-acid biosynthesis) in Rhodothalassium salexigens DSM 2132.
